Organism: Solanum lycopersicum
Source: MapMan bin assignment (PLAZA 5.0)

Genes assigned to this bin (19):
- CO1 (CONSTANS 1)
- CO3 (CONSTANS 3)
- LOC100191137 (CONSTANS-like protein)
- LOC101253772 (putative zinc finger protein At1g68190)
- LOC101253781 (zinc finger protein CONSTANS-LIKE 16-like)
- LOC101254090 (zinc finger protein CONSTANS-LIKE 14-like)
- LOC101254368 (zinc finger protein CONSTANS-LIKE 4)
- LOC101254370 (zinc finger protein CONSTANS-LIKE 16)
- LOC101255001 (zinc finger protein CONSTANS-LIKE 12-like)
- LOC101255506 (protein CHLOROPLAST IMPORT APPARATUS 2)
- LOC101255581 (zinc finger protein CONSTANS-LIKE 16)
- LOC101256821 (zinc finger protein CONSTANS-LIKE 16)
- LOC101257930 (zinc finger protein CONSTANS-LIKE 9-like)
- LOC101258781 (zinc finger protein CONSTANS-LIKE 13)
- LOC101265452 (zinc finger protein CONSTANS-LIKE 4)
- Solyc02g089500.4
- Solyc05g020020.4
- Solyc07g045180.4
- Solyc08g006530.4

MapMan bin: RNA biosynthesis > transcriptional regulation > C2C2 transcription factor superfamily > transcription factor (BBX-CO)
Identifier: 15.5.1.2
Parent bin: RNA biosynthesis > transcriptional regulation > C2C2 transcription factor superfamily
